AGORA2 Brevibacillus agri BAB 2500: Pentose phosphate pathway
Organism: Brevibacillus agri BAB 2500
22 reactions and 20 genes.

- Flavin adenine dinucleotide oxidized + D-gluconate -> 2-Dehydro-D-gluconate + Flavin adenine dinucleotide reduced in the cytosol. gluconate 2-dehydrogenase (acceptor) (EC 1.1.99.3), encoded by ((g.25856.CDS.2049)) or ((g.25856.CDS.2973)).
- ATP + 2-deoxy-D-ribose -> 2-deoxy-D-ribose 5-phosphate(2-) + ADP + proton in the cytosol. Deoxyribokinase (EC 2.7.1.15), encoded by g.25856.CDS.2971.
- 2-deoxy-D-ribose 5-phosphate(2-) <-> Acetaldehyde + Glyceraldehyde 3-phosphate in the cytosol. 2-Deoxy-D-ribose-5-phosphate acetaldehyde-lyase (EC 4.1.2.4), encoded by g.25856.CDS.3735.
- Glyceraldehyde 3-phosphate + Sedoheptulose 7-phosphate <-> D-Erythrose 4-phosphate + D-Fructose 6-phosphate in the cytosol. Transaldolase (EC 2.2.1.2), encoded by 1246477.3.715_41.peg.
- Sedoheptulose 1,7-bisphosphate <-> Dihydroxyacetone phosphate + D-Erythrose 4-phosphate in the cytosol. Sedoheptulose 1,7-bisphosphate D-glyceraldehyde-3-phosphate-lyase (EC 4.1.2.13), encoded by g.25856.CDS.664 or g.25856.CDS.234.
- D-Erythrose 4-phosphate + D-xylulose 5-phosphate(2-) <-> D-Fructose 6-phosphate + Glyceraldehyde 3-phosphate in the cytosol. Transketolase (EC 2.2.1.1), encoded by 1246477.3.5289_42.peg.
- alpha-D-Ribose 5-phosphate + D-xylulose 5-phosphate(2-) <-> Glyceraldehyde 3-phosphate + Sedoheptulose 7-phosphate in the cytosol. Transketolase (EC 2.2.1.1), encoded by 1246477.3.5289_42.peg.
- ATP + Sedoheptulose 7-phosphate -> ADP + proton + Sedoheptulose 1,7-bisphosphate in the cytosol. ATPSedoheptulose 7-phosphate 1-phosphotransferase (EC 2.7.1.11), encoded by ((g.25856.CDS.2509)) or ((g.25856.CDS.479 or g.25856.CDS.20)).
- 2-Deoxy-D-ribose 1-phosphate <-> 2-deoxy-D-ribose 5-phosphate(2-) in the cytosol. 2-Deoxy-D-Ribose 1-Phosphate 1, 5-Phosphomutase Ec:5.4.2.7, encoded by ((g.25856.CDS.90)) or ((g.25856.CDS.541)).
- beta-D-glucose 6-phosphate + Nicotinamide adenine dinucleotide phosphate <-> 6-phospho-D-glucono-1,5-lactone + proton + Nicotinamide adenine dinucleotide phosphate - reduced in the cytosol. beta-D-Glucose-6-phosphateNADP+ 1-oxoreductase (EC 1.1.1.49), encoded by 1246477.3.1763_46.peg.
- D-Glucose 6-phosphate + Nicotinamide adenine dinucleotide phosphate -> 6-phospho-D-glucono-1,5-lactone + proton + Nicotinamide adenine dinucleotide phosphate - reduced in the cytosol. glucose 6-phosphate dehydrogenase, encoded by 1246477.3.1763_46.peg.
- D-glucose [extracellular space] + Water [extracellular space] + Ubiquinone-8 [cytosol] -> D-gluconate [extracellular space] + proton [extracellular space] + Ubiquinol-8 [cytosol]. Glucose dehydrogenase (ubiquinone-8 as acceptor), no gene assigned.
- ATP + D-gluconate -> 6-Phospho-D-gluconate + ADP + proton in the cytosol. gluconokinase (EC 2.7.1.12), encoded by ((g.25856.CDS.2413)) or ((g.25856.CDS.2413)).
- 6-Phospho-D-gluconate -> 2-Dehydro-3-deoxy-D-gluconate 6-phosphate + Water in the cytosol. 6-phosphogluconate dehydratase (EC 4.2.1.12), no gene assigned.
- 2-Dehydro-3-deoxy-D-gluconate 6-phosphate -> Glyceraldehyde 3-phosphate + Pyruvate in the cytosol. 2-dehydro-3-deoxy-phosphogluconate aldolase (EC 4.1.2.14), no gene assigned.
- 6-Phospho-D-gluconate + Nicotinamide adenine dinucleotide phosphate -> Carbon dioxide + Nicotinamide adenine dinucleotide phosphate - reduced + D-ribulose 5-phosphate(2-) in the cytosol. Phosphogluconate Dehydrogenase (EC 1.1.1.351, 1.1.1.44), encoded by 1246477.3.2898_18.peg.
- D-ribulose 5-phosphate(2-) <-> D-xylulose 5-phosphate(2-) in the cytosol. Ribulose 5-Phosphate 3-Epimerase (EC 5.1.3.1), encoded by g.25856.CDS.2234.
- alpha-D-Ribose 5-phosphate <-> D-ribulose 5-phosphate(2-) in the cytosol. Ribose-5-Phosphate Isomerase (EC 5.3.1.6), encoded by 1246477.3.697_40.peg.
- alpha-D-Ribose 1-phosphate <-> alpha-D-Ribose 5-phosphate in the cytosol. Phosphopentomutase (EC 5.4.2.-, 5.4.2.2, 5.4.2.7), encoded by ((g.25856.CDS.90)) or ((g.25856.CDS.541)).
- ATP + alpha-D-Ribose 5-phosphate <-> AMP + proton + 5-Phospho-alpha-D-ribose 1-diphosphate in the cytosol. Phosphoribosylpyrophosphate Synthetase (EC 2.7.6.1), encoded by g.25856.CDS.1719.
- ATP + D-ribose -> ADP + proton + alpha-D-Ribose 5-phosphate in the cytosol. Ribokinase (EC 2.7.1.15), encoded by g.25856.CDS.2971.
- ATP + D-ribulose -> ADP + proton + D-ribulose 5-phosphate(2-) in the cytosol. D-Ribulokinase (EC 2.7.1.47), encoded by g.25856.CDS.1426.

Genes: g.25856.CDS.2049, g.25856.CDS.2973, g.25856.CDS.2971, g.25856.CDS.3735, g.25856.CDS.664, g.25856.CDS.234, 1246477.3.1763_46.peg, 1246477.3.2898_18.peg, g.25856.CDS.2413, g.25856.CDS.2509, g.25856.CDS.479, g.25856.CDS.20, g.25856.CDS.90, g.25856.CDS.541, g.25856.CDS.1719, g.25856.CDS.1426, g.25856.CDS.2234, 1246477.3.697_40.peg, 1246477.3.715_41.peg, 1246477.3.5289_42.peg